A KEGG organism pathway
Organism: Amycolatopsis carbonis (Prokaryotes > Bacteria > Actinomycetota > Amycolatopsis)
Projected from a reference pathway through KEGG orthologs, so not all of it need apply to this organism.

Reaction sequence 1
(1) 5-Phospho-alpha-D-ribose 1-diphosphate <=> 1-(5-Phospho-D-ribosyl)-ATP. 1-(5-Phospho-D-ribosyl)-ATP + Diphosphate <=> ATP + 5-Phospho-alpha-D-ribose 1-diphosphate (R01071, EC 2.4.2.17). Catalysed by ATP phosphoribosyltransferase: hisG (QRX50_32355).
(2) 1-(5-Phospho-D-ribosyl)-ATP => Phosphoribosyl-AMP. 1-(5-Phospho-D-ribosyl)-ATP + H2O <=> Phosphoribosyl-AMP + Diphosphate (R04035, EC 3.6.1.31). Catalysed by phosphoribosyl-ATP pyrophosphohydrolase: QRX50_32350.
(3) Phosphoribosyl-AMP => 5-(5-Phospho-D-ribosylaminoformimino)-1-(5-phosphoribosyl)-imidazole-4-carboxamide. Phosphoribosyl-AMP + H2O <=> 5-(5-Phospho-D-ribosylaminoformimino)-1-(5-phosphoribosyl)-imidazole-4-carboxamide (R04037, EC 3.5.4.19). Catalysed by phosphoribosyl-AMP cyclohydrolase: hisI (QRX50_45595).
(4) 5-(5-Phospho-D-ribosylaminoformimino)-1-(5-phosphoribosyl)-imidazole-4-carboxamide <=> N-(5'-Phospho-D-1'-ribulosylformimino)-5-amino-1-(5''-phospho-D-ribosyl)-4-imidazolecarboxamide (R04640, EC 5.3.1.16). Catalysed by phosphoribosyl isomerase A: priA (QRX50_45630).
(5) N-(5'-Phospho-D-1'-ribulosylformimino)-5-amino-1-(5''-phospho-D-ribosyl)-4-imidazolecarboxamide => D-erythro-1-(Imidazol-4-yl)glycerol 3-phosphate. N-(5'-Phospho-D-1'-ribulosylformimino)-5-amino-1-(5''-phospho-D-ribosyl)-4-imidazolecarboxamide + L-Glutamine <=> D-erythro-1-(Imidazol-4-yl)glycerol 3-phosphate + 1-(5'-Phosphoribosyl)-5-amino-4-imidazolecarboxamide + L-Glutamate (R04558, EC 4.3.2.10). Catalysed by imidazole glycerol-phosphate synthase subunit HisF: hisF (QRX50_45600); imidazole glycerol-phosphate synthase subunit HisH: hisH (QRX50_45635).
(6) D-erythro-1-(Imidazol-4-yl)glycerol 3-phosphate => 3-(Imidazol-4-yl)-2-oxopropyl phosphate. D-erythro-1-(Imidazol-4-yl)glycerol 3-phosphate <=> 3-(Imidazol-4-yl)-2-oxopropyl phosphate + H2O (R03457, EC 4.2.1.19). Catalysed by imidazoleglycerol-phosphate dehydratase: hisB (QRX50_45710).
(7) 3-(Imidazol-4-yl)-2-oxopropyl phosphate <=> L-Histidinol phosphate. L-Histidinol phosphate + 2-Oxoglutarate <=> 3-(Imidazol-4-yl)-2-oxopropyl phosphate + L-Glutamate (R03243, EC 2.6.1.9). Catalysed by histidinol-phosphate aminotransferase: hisC (QRX50_06505), cobC (QRX50_20405), QRX50_45715.
(8) L-Histidinol phosphate => L-Histidinol. L-Histidinol phosphate + H2O <=> L-Histidinol + Orthophosphate (R03013, EC 3.1.3.15). Catalysed by histidinol-phosphatase (PHP family): QRX50_08040; histidinol-phosphatase: hisN (QRX50_02670).
(9) L-Histidinol => L-Histidinal. L-Histidinol + NAD+ <=> L-Histidinal + NADH + H+ (R03012, EC 1.1.1.23). Catalysed by histidinol dehydrogenase: hisD (QRX50_45720).
(10) L-Histidinal => L-Histidine. L-Histidinal + H2O + NAD+ <=> L-Histidine + NADH + H+ (R01163, EC 1.1.1.23). Catalysed by histidinol dehydrogenase: hisD.

Reaction sequence 2 (genes listed for only part of it)
(1) L-Glutamate + L-Cysteine => gamma-L-Glutamyl-L-cysteine. ATP + L-Glutamate + L-Cysteine <=> ADP + Orthophosphate + gamma-L-Glutamyl-L-cysteine (R00894, EC 6.3.2.2). Catalysed by glutamate---cysteine ligase: QRX50_32135.
(2) New starting compound: L-Histidine => Hercynine. L-Histidine + 3 S-Adenosyl-L-methionine + H+ <=> Hercynine + 3 S-Adenosyl-L-homocysteine (R01169, EC 2.1.1.44). Catalysed by L-histidine Nalpha-methyltransferase: egtD (QRX50_32150).
(3) gamma-L-Glutamyl-L-cysteine + Hercynine => gamma-L-Glutamyl-S-(hercyn-2-yl)-L-cysteine S-oxide. Hercynine + gamma-L-Glutamyl-L-cysteine + Oxygen <=> gamma-L-Glutamyl-S-(hercyn-2-yl)-L-cysteine S-oxide + H2O (R11013, EC 1.14.99.50). Catalysed by gamma-glutamyl hercynylcysteine S-oxide synthase: egtB (QRX50_32140).
(4) gamma-L-Glutamyl-S-(hercyn-2-yl)-L-cysteine S-oxide => S-(Hercyn-2-yl)-L-cysteine S-oxide. gamma-L-Glutamyl-S-(hercyn-2-yl)-L-cysteine S-oxide + H2O <=> S-(Hercyn-2-yl)-L-cysteine S-oxide + L-Glutamate (R11021, EC 3.5.1.118). Catalysed by gamma-glutamyl hercynylcysteine S-oxide hydrolase: egtC (QRX50_32145).
(5) S-(Hercyn-2-yl)-L-cysteine S-oxide => Ergothioneine. Reaction R11023. No gene is listed for this step.

Reaction sequence 3 (genes listed for only part of it)
(1) L-Histidine => Urocanate. L-Histidine <=> Urocanate + Ammonia (R01168, EC 4.3.1.3). Catalysed by histidine ammonia-lyase: QRX50_00315, hutH (QRX50_01220).
(2) Urocanate => 4-Imidazolone-5-propanoate. 4-Imidazolone-5-propanoate <=> Urocanate + H2O (R02914, EC 4.2.1.49). Catalysed by urocanate hydratase: hutU (QRX50_01215).
(3) 4-Imidazolone-5-propanoate => N-Formimino-L-glutamate. 4-Imidazolone-5-propanoate + H2O <=> N-Formimino-L-glutamate (R02288, EC 3.5.2.7). Catalysed by imidazolonepropionase: hutI (QRX50_01200).
(4) N-Formimino-L-glutamate => N-Formyl-L-glutamate. Reaction R02286. No gene is listed for this step.
(5) N-Formyl-L-glutamate => L-Glutamate. Reaction R00525. No gene is listed for this step.

Further reactions
* Imidazole-4-acetaldehyde => Imidazole-4-acetate. Imidazole-4-acetaldehyde + NAD+ + H2O <=> Imidazole-4-acetate + NADH + H+ (R04065, EC 1.2.1.3). Catalysed by aldehyde dehydrogenase (NAD+): QRX50_00450, QRX50_03170, QRX50_09795, QRX50_25980, QRX50_27955, QRX50_29740, QRX50_38450.

The pathway described above: Histidine metabolism - Amycolatopsis carbonis
KEGG pathway acab00340
Class: Metabolism > Amino acid metabolism

Modules complete in this genome
* Histidine biosynthesis, PRPP => histidine (M00026)
